Glycerophospholipid metabolism in Slackia isoflavoniconvertens

Class: Membrane lipid metabolism. Proteins placed by automatic annotation (unreviewed entries).

Member: glycerol-3-phosphate dehydrogenase [NAD(P)(+)] (EC 1.1.1.94); glycerol-3-phosphate dehydrogenase (NAD(+)) (EC 1.1.1.8). Genes: gpsA (DMP05_04630, A0A3N0IGN6)
  sn-glycerol 3-phosphate + NAD(+) = dihydroxyacetone phosphate + NADH + H(+) [RHEA:11092]
  sn-glycerol 3-phosphate + NADP(+) = dihydroxyacetone phosphate + NADPH + H(+) [RHEA:11096]
